MapMan bin: Cell wall organisation > cellulose > cellulose synthase complex (CSC) > secondary cell wall CSC > regulatory protein (TED)
Species: Brachypodium distachyon
Database: MapMan bin assignment (PLAZA 5.0)
Identifier: 21.1.1.5.1
Parent bin: Cell wall organisation > cellulose > cellulose synthase complex (CSC) > secondary cell wall CSC

Genes assigned to this bin (2):
- LOC100829209 (proline-rich receptor-like protein kinase PERK2)
- Bradi4g45531
